Pathway: Tyrosine metabolism - Strix uralensis (Ural owl)
KEGG pathway sura00350
Organism: Strix uralensis (Ural owl) (Eukaryotes > Animals > Birds > Strigiformes)
The steps and any description are KEGG's general ones. This genome's genes are matched to them by orthology.
Only part of this genome's gene assignments is listed here.
Class: Metabolism > Amino acid metabolism

Catecholamine biosynthesis, tyrosine => dopamine => noradrenaline => adrenaline (module M00042, complete in this genome)
Step 1: L-Tyrosine => 3,4-Dihydroxy-L-phenylalanine. L-Tyrosine + Oxygen <=> 3,4-Dihydroxy-L-phenylalanine + H2O (R00731, EC 1.14.18.1). Catalysed by tyrosinase: TYR (141940275). Alternatively: Tetrahydrobiopterin + L-Tyrosine + Oxygen <=> 3,4-Dihydroxy-L-phenylalanine + Dihydrobiopterin + H2O (R01815, EC 1.14.16.2). Catalysed by tyrosine 3-monooxygenase: 141944165, TH (141950169).
Step 2: 3,4-Dihydroxy-L-phenylalanine => Dopamine. 3,4-Dihydroxy-L-phenylalanine <=> Dopamine + CO2 (R02080, EC 4.1.1.28). Catalysed by aromatic-L-amino-acid/L-tryptophan decarboxylase: DDC (141945984).
Step 3: Dopamine => L-Noradrenaline. Dopamine + 2 Ascorbate + Oxygen <=> L-Noradrenaline + 2 Monodehydroascorbate + H2O (R02535, EC 1.14.17.1). Catalysed by dopamine beta-monooxygenase: DBH (141952998).
Step 4: L-Noradrenaline => L-Adrenaline. S-Adenosyl-L-methionine + L-Noradrenaline <=> S-Adenosyl-L-homocysteine + L-Adrenaline (R02533, EC 2.1.1.28). Catalysed by phenylethanolamine N-methyltransferase: PNMT (141953517).

Thyroid hormone biosynthesis, tyrosine => triiodothyronine/thyroxine (module M00043, complete in this genome)
Step 1: L-Tyrosine => 3-Iodo-L-tyrosine. Hydroiodic acid + 3-Iodo-L-tyrosine <=> Iodine + L-Tyrosine (R03539, EC 1.11.1.8). Catalysed by thyroid peroxidase: TPO (141941606).
Step 2: 3-Iodo-L-tyrosine => 3,5-Diiodo-L-tyrosine. Hydroiodic acid + 3,5-Diiodo-L-tyrosine <=> 3-Iodo-L-tyrosine + Iodine (R03973, EC 1.11.1.8). Catalysed by thyroid peroxidase: TPO.
Step 3: 3,5-Diiodo-L-tyrosine => Triiodothyronine. 3-Iodo-L-tyrosine + 3,5-Diiodo-L-tyrosine + Hydrogen peroxide <=> Triiodothyronine + Dehydroalanine + 2 H2O (R03953, EC 1.11.1.8). Catalysed by thyroid peroxidase: TPO.
Step 4: From the product of step 2: 3,5-Diiodo-L-tyrosine => Thyroxine. 2 3,5-Diiodo-L-tyrosine + Hydrogen peroxide <=> Thyroxine + Dehydroalanine + 2 H2O (R03208, EC 1.11.1.8). Catalysed by thyroid peroxidase: TPO.

Tyrosine degradation, tyrosine => homogentisate (module M00044, partly present)
Step 1: L-Tyrosine <=> 3-(4-Hydroxyphenyl)pyruvate. L-Tyrosine + 2-Oxoglutarate <=> 3-(4-Hydroxyphenyl)pyruvate + L-Glutamate (R00734, EC 2.6.1.1, 2.6.1.5). Catalysed by tyrosine aminotransferase: TAT (141948751); aspartate aminotransferase, cytoplasmic: GOT1 (141946000); aspartate aminotransferase, mitochondrial: GOT2 (141948637).
Step 2: 3-(4-Hydroxyphenyl)pyruvate => Homogentisate. Reaction R02521.
Step 3: Homogentisate => 4-Maleylacetoacetate. Homogentisate + Oxygen <=> 4-Maleylacetoacetate (R02519, EC 1.13.11.5). Catalysed by homogentisate 1,2-dioxygenase: HGD (141936440).
Step 4: 4-Maleylacetoacetate <=> 4-Fumarylacetoacetate (R03181, EC 5.2.1.2). Catalysed by maleylacetoacetate isomerase: GSTZ1 (141943357).
Step 5: 4-Fumarylacetoacetate => Acetoacetate + Fumarate. Acetoacetate + Fumarate <=> 4-Fumarylacetoacetate + H2O (R01364, EC 3.7.1.2). Catalysed by fumarylacetoacetase: FAH (141948290).

Further reactions
- 3,4-Dihydroxyphenylacetaldehyde => 3,4-Dihydroxyphenylacetate. 3,4-Dihydroxyphenylacetaldehyde + NAD+ + H2O <=> 3,4-Dihydroxyphenylacetate + NADH + H+ (R03300, EC 1.2.1.5). Catalysed by aldehyde dehydrogenase (NAD(P)+): ALDH3B1 (141950433).
- 3,4-Dihydroxyphenylacetate => Homovanillate. S-Adenosyl-L-methionine + 3,4-Dihydroxyphenylacetate <=> S-Adenosyl-L-homocysteine + Homovanillate (R03304, EC 2.1.1.6). Catalysed by catechol O-methyltransferase: TOMT (141939923), COMT (141951344).
- 3,4-Dihydroxyphenylacetaldehyde => 3,4-Dihydroxyphenylacetate. 3,4-Dihydroxyphenylacetaldehyde + NADP+ + H2O <=> 3,4-Dihydroxyphenylacetate + NADPH + H+ (R03302, EC 1.2.1.5). Catalysed by aldehyde dehydrogenase (NAD(P)+): ALDH3B1.
- L-Dopachrome <=> 5,6-Dihydroxyindole-2-carboxylate (R03673, EC 5.3.3.12). Catalysed by dopachrome tautomerase: DCT (141939525).
- 5,6-Dihydroxyindole-2-carboxylate => 5,6-Indolequinone-2-carboxylic acid. 2 5,6-Dihydroxyindole-2-carboxylate + Oxygen <=> 2 5,6-Indolequinone-2-carboxylic acid + 2 H2O (R08965, EC 1.14.18.-). Catalysed by tyrosinase-related protein 1: TYRP1 (141937730).
- 5,6-Dihydroxyindole => Indole-5,6-quinone. 2 5,6-Dihydroxyindole + Oxygen <=> 2 Indole-5,6-quinone + 2 H2O (R04884, EC 1.14.18.1). Catalysed by tyrosinase: TYR.
- L-Tyrosine => Tyramine. L-Tyrosine <=> Tyramine + CO2 (R00736, EC 4.1.1.28). Catalysed by aromatic-L-amino-acid/L-tryptophan decarboxylase: DDC.
- 4-Hydroxyphenylacetaldehyde <=> 4-Hydroxyphenylacetate. 4-Hydroxyphenylacetaldehyde + NAD+ + H2O <=> 4-Hydroxyphenylacetate + NADH + H+ (R02695, EC 1.2.1.5). Catalysed by aldehyde dehydrogenase (NAD(P)+): ALDH3B1.
- 3-Fumarylpyruvate => Pyruvate + Fumarate. 3-Fumarylpyruvate + H2O <=> Fumarate + Pyruvate (R01085, EC 3.7.1.5). Catalysed by acylpyruvate hydrolase: FAHD1 (141950743).
- Gentisate aldehyde => 2,5-Dihydroxybenzoate. 2,5-Dihydroxybenzoate + Hydrogen peroxide <=> Gentisate aldehyde + Oxygen + H2O (R02657, EC 1.2.3.1). Catalysed by aldehyde oxidase: AOX1 (141945155).
- 4-Hydroxyphenylacetaldehyde <=> 4-Hydroxyphenylacetate. 4-Hydroxyphenylacetaldehyde + NADP+ + H2O <=> 4-Hydroxyphenylacetate + NADPH + H+ (R02697, EC 1.2.1.5). Catalysed by aldehyde dehydrogenase (NAD(P)+): ALDH3B1.
- L-Tyrosine => Dopaquinone. 3,4-Dihydroxy-L-phenylalanine + L-Tyrosine + Oxygen <=> Dopaquinone + 3,4-Dihydroxy-L-phenylalanine + H2O (R02078, EC 1.14.18.1). Catalysed by tyrosinase: TYR.
- Dopamine => 3-Methoxytyramine. S-Adenosyl-L-methionine + Dopamine <=> S-Adenosyl-L-homocysteine + 3-Methoxytyramine (R04301, EC 2.1.1.6). Catalysed by catechol O-methyltransferase: TOMT, COMT.
- 3-Methoxy-4-hydroxyphenylacetaldehyde => Homovanillate. 3-Methoxy-4-hydroxyphenylacetaldehyde + NAD+ + H2O <=> Homovanillate + NADH + H+ (R04888, EC 1.2.1.5). Catalysed by aldehyde dehydrogenase (NAD(P)+): ALDH3B1.
- 3-Methoxy-4-hydroxyphenylacetaldehyde => Homovanillate. 3-Methoxy-4-hydroxyphenylacetaldehyde + NADP+ + H2O <=> Homovanillate + NADPH + H+ (R04889, EC 1.2.1.5). Catalysed by aldehyde dehydrogenase (NAD(P)+): ALDH3B1.
- 3,4-Dihydroxymandelaldehyde <=> 3,4-Dihydroxymandelate. 3,4-Dihydroxymandelaldehyde + NAD+ + H2O <=> 3,4-Dihydroxymandelate + NADH + H+ (R04882, EC 1.2.1.5). Catalysed by aldehyde dehydrogenase (NAD(P)+): ALDH3B1.
- 3,4-Dihydroxymandelate <=> 3-Methoxy-4-hydroxymandelate. S-Adenosyl-L-methionine + 3,4-Dihydroxymandelate <=> S-Adenosyl-L-homocysteine + 3-Methoxy-4-hydroxymandelate (R04887, EC 2.1.1.6). Catalysed by catechol O-methyltransferase: TOMT, COMT.
- 3,4-Dihydroxymandelaldehyde <=> 3,4-Dihydroxymandelate. 3,4-Dihydroxymandelaldehyde + NADP+ + H2O <=> 3,4-Dihydroxymandelate + NADPH + H+ (R04883, EC 1.2.1.5). Catalysed by aldehyde dehydrogenase (NAD(P)+): ALDH3B1.
- L-Noradrenaline => L-Normetanephrine. S-Adenosyl-L-methionine + L-Noradrenaline <=> S-Adenosyl-L-homocysteine + L-Normetanephrine (R02534, EC 2.1.1.6). Catalysed by catechol O-methyltransferase: TOMT, COMT.
- 3-Methoxy-4-hydroxyphenylglycolaldehyde => 3-Methoxy-4-hydroxymandelate. 3-Methoxy-4-hydroxyphenylglycolaldehyde + NAD+ + H2O <=> 3-Methoxy-4-hydroxymandelate + NADH + H+ (R04891, EC 1.2.1.5). Catalysed by aldehyde dehydrogenase (NAD(P)+): ALDH3B1.
- 3-Methoxy-4-hydroxyphenylglycolaldehyde => 3-Methoxy-4-hydroxymandelate. 3-Methoxy-4-hydroxyphenylglycolaldehyde + NADP+ + H2O <=> 3-Methoxy-4-hydroxymandelate + NADPH + H+ (R04892, EC 1.2.1.5). Catalysed by aldehyde dehydrogenase (NAD(P)+): ALDH3B1.
- L-Adrenaline => L-Metanephrine. S-Adenosyl-L-methionine + L-Adrenaline <=> S-Adenosyl-L-homocysteine + L-Metanephrine (R02920, EC 2.1.1.6). Catalysed by catechol O-methyltransferase: TOMT, COMT.
- 3,4-Dihydroxyphenylethyleneglycol <=> 3,4-Dihydroxymandelaldehyde. 3,4-Dihydroxyphenylethyleneglycol + NAD+ <=> 3,4-Dihydroxymandelaldehyde + NADH + H+ (R04880, EC 1.1.1.1). Catalysed by S-(hydroxymethyl)glutathione dehydrogenase / alcohol dehydrogenase: 141942806; alcohol dehydrogenase 1/7: 141942153.
- 3,4-Dihydroxyphenylethyleneglycol => 3-Methoxy-4-hydroxyphenylethyleneglycol. S-Adenosyl-L-methionine + 3,4-Dihydroxyphenylethyleneglycol <=> S-Adenosyl-L-homocysteine + 3-Methoxy-4-hydroxyphenylethyleneglycol (R04881, EC 2.1.1.6). Catalysed by catechol O-methyltransferase: TOMT, COMT.

Modules complete in this genome
- Thyroid hormone biosynthesis, tyrosine => triiodothyronine/thyroxine (M00043)
- Catecholamine biosynthesis, tyrosine => dopamine => noradrenaline => adrenaline (M00042)
